One subsystem of Gut microbiome atlas model msp_0606, a genome-scale metabolic model of unclassified Ruminococcus (metagenomic species pangenome msp_0606): 4 reactions.
The model file names no subsystems; reactions are grouped by the subsystem or pathway that their identifiers have in BiGG, VMH, KEGG or MetaCyc, so a group may be only a fragment of its pathway.

1. Taurocholate amidohydrolase, EC 3.5.1.24
   H2O + Taurocholate <-> Taurine + Cholate  (cytosol)

2. chenodeoxycholoyltaurine amidohydrolase, EC 3.5.1.24, 3.5.1.74
   H2O + Taurochenodeoxycholate <-> Taurine + Chenodiol  (cytosol)

3. Glycochenodeoxycholate amidohydrolase, EC 3.5.1.24
   H2O + Glycochenodeoxycholate <-> Glycine + Chenodiol  (cytosol)

4. Glycocholate amidohydrolase, EC 3.5.1.24
   H2O + Glycocholate <-> Glycine + Cholate  (cytosol)

Subsystem: Primary bile acid biosynthesis